Pathway: Ubiquinone and other terpenoid-quinone biosynthesis - Prevotella jejuni
KEGG pathway pje00130
Organism: Prevotella jejuni (Prokaryotes > Bacteria > Bacteroidota > Prevotella)
Projected from a reference pathway through KEGG orthologs, so not all of it need apply to this organism.
Class: Metabolism > Metabolism of cofactors and vitamins

[Menaquinone biosynthesis, chorismate (+ polyprenyl-PP) => menaquinol (module M00116, partly present)]
1) Chorismate <=> Isochorismate (R01717, EC 5.4.4.2). Catalysed by isochorismate synthase: CRM71_05890.
2) Isochorismate => 2-Succinyl-5-enolpyruvyl-6-hydroxy-3-cyclohexene-1-carboxylate. Isochorismate + 2-Oxoglutarate <=> 2-Succinyl-5-enolpyruvyl-6-hydroxy-3-cyclohexene-1-carboxylate + CO2 (R08165, EC 2.2.1.9). Catalysed by 2-succinyl-5-enolpyruvyl-6-hydroxy-3-cyclohexene-1-carboxylate synthase: menD (CRM71_05895).
3) 2-Succinyl-5-enolpyruvyl-6-hydroxy-3-cyclohexene-1-carboxylate => (1R,6R)-6-Hydroxy-2-succinylcyclohexa-2,4-diene-1-carboxylate. Reaction R08166. No gene is listed for this step.
4) (1R,6R)-6-Hydroxy-2-succinylcyclohexa-2,4-diene-1-carboxylate => 2-Succinylbenzoate. 2-Succinylbenzoate + H2O <=> (1R,6R)-6-Hydroxy-2-succinylcyclohexa-2,4-diene-1-carboxylate (R04031, EC 4.2.1.113). Catalysed by o-succinylbenzoate synthase: CRM71_05910.
5) 2-Succinylbenzoate => 2-Succinylbenzoyl-CoA. ATP + 2-Succinylbenzoate + CoA <=> AMP + Diphosphate + 2-Succinylbenzoyl-CoA (R04030, EC 6.2.1.26). Catalysed by o-succinylbenzoate---CoA ligase: CRM71_05915.
6) 2-Succinylbenzoyl-CoA <=> 1,4-Dihydroxy-2-naphthoyl-CoA. 2-Succinylbenzoyl-CoA <=> 1,4-Dihydroxy-2-naphthoyl-CoA + H2O (R07263, EC 4.1.3.36). Catalysed by naphthoate synthase: CRM71_05900.
7) 1,4-Dihydroxy-2-naphthoyl-CoA => 1,4-Dihydroxy-2-naphthoate. Reaction R07262. No gene is listed for this step.
8) 1,4-Dihydroxy-2-naphthoate + all-trans-Polyprenyl diphosphate => Demethylmenaquinol. all-trans-Polyprenyl diphosphate + 1,4-Dihydroxy-2-naphthoate <=> Demethylmenaquinol + Diphosphate + CO2 (R10757, EC 2.5.1.74). Catalysed by 1,4-dihydroxy-2-naphthoate polyprenyltransferase: menA (CRM71_14960).
9) Demethylmenaquinol => Menaquinol. Demethylmenaquinol + S-Adenosyl-L-methionine <=> Menaquinol + S-Adenosyl-L-homocysteine (R09736, EC 2.1.1.163). Catalysed by demethylmenaquinone methyltransferase / 2-methoxy-6-polyprenyl-1,4-benzoquinol methylase: CRM71_10895.

[Further reactions]
2-Methoxy-6-all-trans-polyprenyl-1,4-benzoquinol => 5-Methoxy-2-methyl-3-(all-trans-polyprenyl)benzene-1,4-diol. S-Adenosyl-L-methionine + 2-Methoxy-6-all-trans-polyprenyl-1,4-benzoquinol <=> S-Adenosyl-L-homocysteine + 5-Methoxy-2-methyl-3-(all-trans-polyprenyl)benzene-1,4-diol (R09737, EC 2.1.1.201). Catalysed by demethylmenaquinone methyltransferase / 2-methoxy-6-polyprenyl-1,4-benzoquinol methylase: CRM71_10895.
2-Polyprenyl-6-methoxy-1,4-benzoquinone + S-Adenosyl-L-methionine <=> 2-Polyprenyl-3-methyl-6-methoxy-1,4-benzoquinone + S-Adenosyl-L-homocysteine (R08774). Catalysed by demethylmenaquinone methyltransferase / 2-methoxy-6-polyprenyl-1,4-benzoquinol methylase: CRM71_10895.
